Wnt signaling pathway - Diaphorina citri (Asian citrus psyllid)
KEGG pathway dci04310
Organism: Diaphorina citri (Asian citrus psyllid) (Eukaryotes > Animals > Insects > other Insecta)
Derived from the reference map by orthology, which does not show that the pathway is active here.
Class: Environmental Information Processing > Signal transduction

Wnt proteins are secreted morphogens that are required for basic developmental processes, such as cell-fate specification, progenitor-cell proliferation and the control of asymmetric cell division, in many different species and organs. There are at least three different Wnt pathways: the canonical pathway, the planar cell polarity (PCP) pathway and the Wnt/Ca2+ pathway. In the canonical Wnt pathway, the major effect of Wnt ligand binding to its receptor is the stabilization of cytoplasmic beta-catenin through inhibition of the bea-catenin degradation complex. Beta-catenin is then free to enter the nucleus and activate Wnt-regulated genes through its interaction with TCF (T-cell factor) family transcription factors and concomitant recruitment of coactivators. Planar cell polarity (PCP) signaling leads to the activation of the small GTPases RHOA (RAS homologue gene-family member A) and RAC1, which activate the stress kinase JNK (Jun N-terminal kinase) and ROCK (RHO-associated coiled-coil-containing protein kinase 1) and leads to remodelling of the cytoskeleton and changes in cell adhesion and motility. WNT-Ca2+ signalling is mediated through G proteins and phospholipases and leads to transient increases in cytoplasmic free calcium that subsequently activate the kinase PKC (protein kinase C) and CAMKII (calcium calmodulin mediated kinase II) and the phosphatase calcineurin.

## Interactions and regulation (reference wiring, genes placed by orthology)
- Key: -> activation, -| inhibition, => induced expression, =| repressed expression, --- binding, -+- dissociation, ..> indirect effect, -/- lost interaction, ... state change.
- 103514751 [PORCN]/103520657 [PORCN] -> 103519843 [WNT5] group (103519843 [WNT5], 103521602 [WNT5], 103524862 [WNT5], 113465535 [WNT5], 103510156 [WNT6], 103506382 [WNT7], 103518374 [WNT10], 103510154 [WNT1])
- 103519843 [WNT5] group -> fz2/103519936 [FZD1_7]/103506854 [FZD9_10]; 103512161 [LRP5_6]
- 103512161 [LRP5_6] --- fz2/103519936 [FZD1_7]/103506854 [FZD9_10]
- Pka-C1 -| 103505841 [GSK3B]
- Pka-C1 phosphorylates arm/103516036 [CTNNB1]
- 103505841 [GSK3B] -| arm/103516036 [CTNNB1] (phosphorylation)
- arm/103516036 [CTNNB1] -> 103521547 [TCF7L2]
- 103521547 [TCF7L2] => Myc; Jra; 103518509 [CCND3]
- 103511931 [CSNK1A]/103521121 [CSNK1A] --- Axn; arm/103516036 [CTNNB1]
- Axn --- 103505841 [GSK3B]; arm/103516036 [CTNNB1]
- 103513658 [LZTS2] -| arm/103516036 [CTNNB1]
- 103517530 [MAP3K7] phosphorylates 103512441 [NLK]/103514300 [NLK]
- 103512441 [NLK]/103514300 [NLK] -| 103521547 [TCF7L2] (phosphorylation)
- 103517570 [RUVBL1] --- 103521547 [TCF7L2]; arm/103516036 [CTNNB1]
- Med -> 103521547 [TCF7L2]
- 103518601 [EP300] --- 103521547 [TCF7L2]
- 103510083 [WIF1] -| 103519843 [WNT5] group
- 103505760 [SIAH1]/103509065 [SIAH1]/103509074 [SIAH1] --- arm/103516036 [CTNNB1]
- 103512398 [SKP1]/103512400 [SKP1] --- ebi
- ebi ubiquitinates arm/103516036 [CTNNB1]
- 103511689 [FBXW1_11]/103520112 [FBXW1_11] ubiquitinates arm/103516036 [CTNNB1]
- 103511689 [FBXW1_11]/103520112 [FBXW1_11] --- 103512398 [SKP1]/103512400 [SKP1]
- CtBP -| 103521547 [TCF7L2]
- 103518536 [GRO] -| 103521547 [TCF7L2]
- 103506487 [CTNND2] -| 103521547 [TCF7L2]
- 103510737 [RHOA]/103520303 [RHOA] ..> 103508970 [JNK]
- 103510737 [RHOA]/103520303 [RHOA] -+- DAAM
- fz2/103519936 [FZD1_7]/103506854 [FZD9_10] --- dlp; 103518409 [ROR1]; 103510493 [RYK]/108252553 [RYK]
- Mtl/103512003 [RAC1]/103516089 [RAC2] -> 103508970 [JNK]
- 103521602 [WNT5] group (103519843 [WNT5], 103521602 [WNT5], 103524862 [WNT5], 113465535 [WNT5]) -> fz2/103519936 [FZD1_7]/103506854 [FZD9_10]
- fz2/103519936 [FZD1_7]/103506854 [FZD9_10] ..> 103508056 [PLCB]
- 103508056 [PLCB] is linked to CaMKII, 103512548 [PPP3C]/103511326 [PPP3R] and Pkc53E via Calcium cation

## Genes
- 103514751: protein-serine O-palmitoleoyltransferase porcupine-like [K00181; EC 2.3.1.250]
- 103520657: protein-serine O-palmitoleoyltransferase porcupine-like [K00181; EC 2.3.1.250]
- 103510154: protein Wnt-1-like [K03209]
- 103519843: protein Wnt-5b-like [K00444]
- 103521602: protein Wnt-4a-like [K00444]
- 103524862: protein Wnt-5a-like [K00444]
- 113465535: protein Wnt-7c-like [K00444]
- 103510156: protein Wnt-6-like isoform X2 [K00445]
- 103506382: protein Wnt-5b-like [K00572]
- 103518374: protein Wnt-10-like [K01357]
- 103510083: protein shifted-like [K01691]
- 113471106: uncharacterized protein LOC113471106 [K02306]
- 103519936: frizzled-like [K02432]
- fz2 (103525027): frizzled-2 [K02375]
- 103506854: frizzled-10-B-like [K02842]
- 103512161: LOW QUALITY PROTEIN: low-density lipoprotein receptor-related protein 6 [K03068]
- 103513834: LOW QUALITY PROTEIN: casein kinase II subunit alpha-like [K03097; EC 2.7.11.1]
- CkIIbeta (103517421): casein kinase II subunit beta [K03115]
- 103505841: glycogen synthase kinase-3 beta-like [K03083; EC 2.7.11.26]
- arm (103516032): armadillo segment polarity protein [K02105]
- 103516036: armadillo segment polarity protein [K02105]
- Axn (103513289): axin [K02157]
- 103511931: casein kinase I-like [K08957; EC 2.7.11.1]
- 103521121: casein kinase I-like [K08957; EC 2.7.11.1]
- 103521547: uncharacterized protein LOC103521547 [K04491]
- 103513658: leucine zipper putative tumor suppressor 2 homolog [K26471]
- CtBP (103506120): C-terminal-binding protein isoform X1 [K04496; EC 1.1.1.428]
- 103518536: transducin-like enhancer protein 3 [K04497]
- 103506487: catenin delta-2-like [K23491]
- 103518601: histone acetyltransferase p300 [K04498; EC 2.3.1.48]
- 103517570: ruvB-like helicase 1 isoform X1 [K04499; EC 5.6.2.4]
- Med (103509341): mothers against decapentaplegic homolog 4 [K04501]
- 103517530: mitogen-activated protein kinase kinase kinase 7-like [K04427; EC 2.7.11.25]
- 103512441: LOW QUALITY PROTEIN: serine/threonine-protein kinase NLK-like [K04468; EC 2.7.11.24]
- 103514300: serine/threonine-protein kinase NLK2-like [K04468; EC 2.7.11.24]
- Myc (103506529): uncharacterized protein LOC103506529 [K04377]
- Jra (103519231): transcription factor AP-1 isoform X1 [K04448]
- 103518509: G1/S-specific cyclin-D2 [K10152]
- Pka-C1 (103517463): cAMP-dependent protein kinase catalytic subunit [K04345; EC 2.7.11.11]
- 103505760: E3 ubiquitin-protein ligase Siah1-like [K04506; EC 2.3.2.27]
- 103509065: E3 ubiquitin-protein ligase SIAH1-like [K04506; EC 2.3.2.27]
- 103509074: E3 ubiquitin-protein ligase SIAH1-like [K04506; EC 2.3.2.27]
- 103512398: S-phase kinase-associated protein 1 [K03094]
- 103512400: S-phase kinase-associated protein 1 [K03094]
- ebi (103516845): F-box-like/WD repeat-containing protein TBL1XR1 [K04508]
- 103511689: F-box/WD repeat-containing protein 11 [K03362]
- 103520112: uncharacterized protein LOC103520112 [K03362]
- 103511407: RING-box protein 1A isoform X2 [K03868; EC 2.3.2.32]
- 103524839: RING-box protein pip1-like [K03868; EC 2.3.2.32]
- 103524844: RING-box protein pip1-like [K03868; EC 2.3.2.32]
- dlp (103520540): glypican-4 [K08110]
- 103518409: inactive tyrosine-protein kinase transmembrane receptor ROR1 [K05122; EC 2.7.10.1]
- 103510493: tyrosine-protein kinase Dnt [K05128; EC 2.7.10.1]
- 108252553: tyrosine-protein kinase Dnt-like [K05128; EC 2.7.10.1]
- Vang (103510359): vang-like protein 2 [K04510]
- DAAM (103512909): LOW QUALITY PROTEIN: disheveled-associated activator of morphogenesis 1 [K04512]
- 103510737: ras-like GTP-binding protein Rho1 [K04513]
- 103520303: ras-like GTP-binding protein Rho1 [K04513]
- 103512003: ras-related C3 botulinum toxin substrate 1 [K04392]
- Mtl (103520088): ras-related C3 botulinum toxin substrate 1 [K04392]
- 103516089: ras-related protein ced-10 [K07860]
- 103508970: stress-activated protein kinase JNK [K04440; EC 2.7.11.24]
- 103508056: LOW QUALITY PROTEIN: 1-phosphatidylinositol 4,5-bisphosphate phosphodiesterase classes I and II-like [K05858; EC 3.1.4.11]
- CaMKII (103509280): calcium/calmodulin-dependent protein kinase type II alpha chain [K04515; EC 2.7.11.17]
- 103512548: serine/threonine-protein phosphatase 2B catalytic subunit 3 isoform X1 [K04348; EC 3.1.3.16]
- 103511326: calcineurin subunit B type 2 [K06268]
- Pkc53E (103517132): protein kinase C-like 2 [K02677; EC 2.7.11.13]
